Organism: Triticum aestivum
Source: MapMan bin assignment (PLAZA 5.0)

Glutamyl-tRNA synthetase (3):
- LOC123131902 (glutamate--tRNA ligase, chloroplastic/mitochondrial)
- LOC123143401 (glutamate--tRNA ligase, chloroplastic/mitochondrial)
- LOC123135880 (glutamate--tRNA ligase, chloroplastic/mitochondrial)

Glutamyl-tRNA reductase (9):
LOC123047740, LOC123107212, LOC123123305, LOC123151034, LOC123159657, LOC123167867, LOC123180161, LOC123181209, LOC123188596

Glutamyl-tRNA reductase regulation (9):
- LOC123103422 (protein FLUORESCENT IN BLUE LIGHT, chloroplastic)
- LOC123111621 (protein FLUORESCENT IN BLUE LIGHT, chloroplastic)
- LOC123121031 (protein FLUORESCENT IN BLUE LIGHT, chloroplastic)
- LOC123132133 (protein FLUORESCENT IN BLUE LIGHT, chloroplastic)
- LOC123136162 (protein FLUORESCENT IN BLUE LIGHT, chloroplastic)
- LOC123143673 (protein FLUORESCENT IN BLUE LIGHT, chloroplastic)
- LOC123154095 (glutamyl-tRNA reductase-binding protein, chloroplastic)
- LOC123156038 (glutamyl-tRNA reductase-binding protein, chloroplastic)
- LOC123164487 (glutamyl-tRNA reductase-binding protein, chloroplastic)

Glutamate-1-semialdehyde-2,1-aminomutase (4):
- LOC123151833 (glutamate-1-semialdehyde 2,1-aminomutase, chloroplastic)
- LOC123171059 (glutamate-1-semialdehyde 2,1-aminomutase, chloroplastic-like)
- LOC123155954 (glutamate-1-semialdehyde 2,1-aminomutase, chloroplastic)
- LOC123164340 (glutamate-1-semialdehyde 2,1-aminomutase, chloroplastic)

MapMan bin: Coenzyme metabolism > tetrapyrrol biosynthesis > 5-aminolevulinic acid formation
Identifier: 7.12.1
Parent bin: Coenzyme metabolism > tetrapyrrol biosynthesis
Child terms with annotated genes: Coenzyme metabolism > tetrapyrrol biosynthesis > 5-aminolevulinic acid formation > glutamyl-tRNA synthetase (GluRS) (3); Coenzyme metabolism > tetrapyrrol biosynthesis > 5-aminolevulinic acid formation > glutamyl-tRNA reductase (9); Coenzyme metabolism > tetrapyrrol biosynthesis > 5-aminolevulinic acid formation > glutamyl-tRNA reductase regulation (9); Coenzyme metabolism > tetrapyrrol biosynthesis > 5-aminolevulinic acid formation > glutamate-1-semialdehyde-2,1-aminomutase (4)
